Thiamine metabolism - Leptospira interrogans serovar Copenhageni
KEGG pathway lic00730
Organism: Leptospira interrogans serovar Copenhageni (Prokaryotes > Bacteria > Spirochaetota > Leptospira)
Derived from the reference map by orthology, which does not show that the pathway is active here.
Class: Metabolism > Metabolism of cofactors and vitamins

Thiamine salvage pathway, HMP/HET => TMP (module M00899, complete in this genome)
Step 1: 5-(2-Hydroxyethyl)-4-methylthiazole => 4-Methyl-5-(2-phosphooxyethyl)thiazole. ATP + 5-(2-Hydroxyethyl)-4-methylthiazole <=> ADP + 4-Methyl-5-(2-phosphooxyethyl)thiazole (R04448, EC 2.7.1.50). Catalysed by hydroxyethylthiazole kinase: thiM (LIC_10800).
Step 2: New starting compound: 4-Amino-5-hydroxymethyl-2-methylpyrimidine => 4-Amino-2-methyl-5-(phosphooxymethyl)pyrimidine. ATP + 4-Amino-5-hydroxymethyl-2-methylpyrimidine <=> ADP + 4-Amino-2-methyl-5-(phosphooxymethyl)pyrimidine (R03471, EC 2.7.1.49). Catalysed by hydroxymethylpyrimidine/phosphomethylpyrimidine kinase: thiD (LIC_10118).
Step 3: 4-Amino-2-methyl-5-(phosphooxymethyl)pyrimidine => 4-Amino-5-hydroxymethyl-2-methylpyrimidine diphosphate. ATP + 4-Amino-2-methyl-5-(phosphooxymethyl)pyrimidine <=> ADP + 4-Amino-5-hydroxymethyl-2-methylpyrimidine diphosphate (R04509, EC 2.7.4.7). Catalysed by hydroxymethylpyrimidine/phosphomethylpyrimidine kinase: thiD.
Step 4: 4-Amino-5-hydroxymethyl-2-methylpyrimidine diphosphate + 4-Methyl-5-(2-phosphooxyethyl)thiazole => Thiamin monophosphate. 4-Amino-5-hydroxymethyl-2-methylpyrimidine diphosphate + 4-Methyl-5-(2-phosphooxyethyl)thiazole <=> Diphosphate + Thiamin monophosphate (R03223, EC 2.5.1.3). Catalysed by thiamine-phosphate pyrophosphorylase: thiE (LIC_11915).

Thiamine biosynthesis, archaea, AIR (+ NAD+) => TMP/TPP (module M00896, partly present)
Step 1: Glycine + NAD+ => ADP-5-ethyl-4-methylthiazole-2-carboxylate. Reaction R12026. No gene is listed for this step.
Step 2: ADP-5-ethyl-4-methylthiazole-2-carboxylate => 2-(2-Carboxy-4-methylthiazol-5-yl)ethyl phosphate. Reaction R10711. No gene is listed for this step.
Step 3: New starting compound: Aminoimidazole ribotide => 4-Amino-2-methyl-5-(phosphooxymethyl)pyrimidine. Aminoimidazole ribotide + S-Adenosyl-L-methionine <=> 4-Amino-2-methyl-5-(phosphooxymethyl)pyrimidine + 5'-Deoxyadenosine + L-Methionine + Formate + CO (R03472, EC 4.1.99.17). Catalysed by phosphomethylpyrimidine synthase: thiC (LIC_12679).
Step 4: 4-Amino-2-methyl-5-(phosphooxymethyl)pyrimidine => 4-Amino-5-hydroxymethyl-2-methylpyrimidine diphosphate. Reaction R04509 (thiD), as in step 3 of module M00899.
Step 5: 4-Amino-5-hydroxymethyl-2-methylpyrimidine diphosphate + 2-(2-Carboxy-4-methylthiazol-5-yl)ethyl phosphate => Thiamin monophosphate. 4-Amino-5-hydroxymethyl-2-methylpyrimidine diphosphate + 2-(2-Carboxy-4-methylthiazol-5-yl)ethyl phosphate <=> Thiamin monophosphate + Diphosphate + CO2 (R10712, EC 2.5.1.3). Catalysed by thiamine-phosphate pyrophosphorylase: thiE.
Step 6: Thiamin monophosphate => Thiamin diphosphate. ATP + Thiamin monophosphate <=> ADP + Thiamin diphosphate (R00617, EC 2.7.4.16). Catalysed by thiamine-monophosphate kinase: thiL (LIC_10759).

Further reactions
  Thiamin monophosphate => Thiamine. Thiamin monophosphate + H2O <=> Thiamine + Orthophosphate (R02135, EC 3.1.3.100). Catalysed by ribosome biogenesis GTPase / thiamine phosphate phosphatase: LIC_10121, LIC_13193.
  Thiamin diphosphate => Thiamin monophosphate. Thiamin diphosphate + H2O <=> Thiamin monophosphate + Orthophosphate (R00615, EC 3.6.1.-). Catalysed by ribosome biogenesis GTPase / thiamine phosphate phosphatase: LIC_10121, LIC_13193.
  Thiamin diphosphate => Thiamin triphosphate. Thiamin diphosphate + ADP <=> Thiamin triphosphate + AMP (R11319, EC 2.7.4.3). Catalysed by adenylate kinase: adk (LIC_12852).
  D-Glyceraldehyde 3-phosphate + Pyruvate => 1-Deoxy-D-xylulose 5-phosphate. Pyruvate + D-Glyceraldehyde 3-phosphate <=> 1-Deoxy-D-xylulose 5-phosphate + CO2 (R05636, EC 2.2.1.7). Catalysed by 1-deoxy-D-xylulose-5-phosphate synthase: dxs (LIC_10863).

Compounds on the reference map, across all species
NAD+; Pyridoxal phosphate; Pyruvate; Glycine; Thiamin diphosphate; L-Tyrosine; L-Cysteine; D-Glyceraldehyde 3-phosphate; Thiamine; Thiamin monophosphate; 4-Amino-5-hydroxymethyl-2-methylpyrimidine; Thiamine acetic acid; Thiamin triphosphate; Aminoimidazole ribotide; 5-(2-Hydroxyethyl)-4-methylthiazole; 4-Methyl-5-(2-phosphooxyethyl)thiazole; 4-Amino-2-methyl-5-(phosphooxymethyl)pyrimidine; 4-Amino-5-hydroxymethyl-2-methylpyrimidine diphosphate; Thiamine aldehyde; 1-Deoxy-D-xylulose 5-phosphate; Iminoglycine; Sulfur-carrier protein; [Enzyme]-cysteine; [Enzyme]-S-sulfanylcysteine; Adenylyl-[sulfur-carrier protein]; Thiocarboxy-[sulfur-carrier protein]; N-Formyl-4-amino-5-aminomethyl-2-methylpyrimidine; 2-[(2R,5Z)-2-Carboxy-4-methylthiazol-5(2H)-ylidene]ethyl phosphate; 2-(2-Carboxy-4-methylthiazol-5-yl)ethyl phosphate; 4-Amino-5-aminomethyl-2-methylpyrimidine; ADP-5-ethyl-4-methylthiazole-2-carboxylate

Modules complete in this genome
  Thiamine salvage pathway, HMP/HET => TMP (M00899)

Related pathways
  Glycolysis / Gluconeogenesis; Purine metabolism; Glycine, serine and threonine metabolism; Cysteine and methionine metabolism; Phenylalanine, tyrosine and tryptophan biosynthesis; Vitamin B6 metabolism
